Organism: Kangiella spongicola. Proteins placed by automatic annotation (unreviewed entries).

Sub-pathway: L-glutamate 5-semialdehyde from L-glutamate
Step 1 of 2: glutamate 5-kinase (EC 2.7.2.11). Genes: proB (DL796_09950, A0A318D1H5), proB (DL796_09955, A0A318D642)
  L-glutamate + ATP = L-glutamyl 5-phosphate + ADP [RHEA:14877]
Step 2 of 2: glutamate-5-semialdehyde dehydrogenase (EC 1.2.1.41). Genes: proA (DL796_09945, A0A318D097)
  L-glutamate 5-semialdehyde + phosphate + NADP(+) = L-glutamyl 5-phosphate + NADPH + H(+) [RHEA:19541]

Sub-pathway: L-proline from L-glutamate 5-semialdehyde
Step 1 of 1: pyrroline-5-carboxylate reductase (EC 1.5.1.2). Genes: proC (DL796_04730, A0A318DBX7)
  L-proline + NAD(+) = (S)-1-pyrroline-5-carboxylate + NADH + 2 H(+) [RHEA:14105]
  L-proline + NADP(+) = (S)-1-pyrroline-5-carboxylate + NADPH + 2 H(+) [RHEA:14109]

Pathway: L-proline biosynthesis (amino-acid biosynthesis) in Kangiella spongicola.
